Organism: Homo sapiens
Evidence: text mining, prediction, high-throughput screens or automatic expansion of pathway diagrams; not curated as such by hand

Text-mined or predicted regulation:
- Transcription factors without a cited paper, each regulates transcription of [this gene product]: CEBPA, CTCF, E2F1, E2F4, ETS1, FOXA1, GATA3, HNF4A, STAT1, TFAP2C [PAZAR, DoRothEA confidence D]; E2F6, MAX [ENCODE-proximal]; EGR1 [ENCODE-proximal, PAZAR, DoRothEA confidence D]; RELB, ZFX [ReMap, DoRothEA confidence D]

Target: RNF32
Identifier: Q9H0A6
Protein name: RING finger protein 32